Menaquinone biosynthesis in Seonamhaeicola maritimus

Class: Quinol/quinone metabolism. Proteins placed by automatic annotation (unreviewed entries).

Sub-pathway: menaquinol from 1,4-dihydroxy-2-naphthoate
Step 1 of 2: 1,4-dihydroxy-2-naphthoate polyprenyltransferase (EC 2.5.1.74). Genes: menA (FUA22_07355, A0A5C7GMZ1)
  an all-trans-polyprenyl diphosphate + 1,4-dihydroxy-2-naphthoate + H(+) = a 2-demethylmenaquinol + CO2 + diphosphate [RHEA:26478]
Step 2 of 2: demethylmenaquinone methyltransferase (EC 2.1.1.163). Genes: ubiE (FUA22_02010, A0A5C7GL61)
  a 2-demethylmenaquinol + S-adenosyl-L-methionine = a menaquinol + S-adenosyl-L-homocysteine + H(+) [RHEA:42640]

Not placed at a step:
Member: 2-succinyl-5-enolpyruvyl-6-hydroxy-3-cyclohexene-1-carboxylic-acid synthase (EC 2.2.1.9). Genes: menD (FUA22_16740, A0A5C7GEQ8)
  isochorismate + 2-oxoglutarate + H(+) = 5-enolpyruvoyl-6-hydroxy-2-succinyl-cyclohex-3-ene-1-carboxylate + CO2 [RHEA:25593]
Member: 1,4-dihydroxy-2-naphthoyl-CoA synthase (EC 4.1.3.36). Genes: menB (FUA22_07350, A0A5C7GN53)
  2-succinylbenzoyl-CoA + H(+) = 1,4-dihydroxy-2-naphthoyl-CoA + H2O [RHEA:26562]
